Gatb
Organism: Rattus norvegicus (translated from human by orthology)
Identifier: A0A8I6AHE4

Regulation collected from pathway and interaction resources:
- A0A0G2JSI8 regulates transcription of Gatb [HTRIdb; PMID 20610535]
- Binding partners, no direction known: Qrsl1 [HINT, IntAct; PMID 19805282, 33961781, 28514442]